A KEGG organism pathway
Organism: Penicillium digitatum (Eukaryotes > Fungi > Ascomycetes > Eurotiomycetes)
The steps and any description are KEGG's general ones. This genome's genes are matched to them by orthology.

[Interactions and regulation (reference wiring, genes placed by orthology)]
PDIP_75690 [RAPTOR] binds PDIP_64280 [MTOR].
PDIP_64280 [MTOR] binds PDIP_40640 [MLST8].
The complex of PDIP_75690 [RAPTOR] + PDIP_64280 [MTOR] + PDIP_40640 [MLST8] inhibits the complex of PDIP_72530 [ULK2] + PDIP_80200 [ATG13] + PDIP_30270 [ATG11] + PDIP_51340 [ATG101] by phosphorylation.
The complex of PDIP_75690 [RAPTOR] + PDIP_64280 [MTOR] + PDIP_40640 [MLST8] activates PDIP_60060 [IGBP1].
PDIP_60060 [IGBP1] activates PDIP_39130 [PPP2C].
PDIP_39130 [PPP2C] inhibits the complex of PDIP_72530 [ULK2] + PDIP_80200 [ATG13] + PDIP_30270 [ATG11] + PDIP_51340 [ATG101] by dephosphorylation.
PDIP_72530 [ULK2] activates PDIP_80200 [ATG13].
PDIP_80200 [ATG13] binds PDIP_51340 [ATG101] and PDIP_30270 [ATG11].
PDIP_30270 [ATG11] binds PDIP_51340 [ATG101].
PDIP_51620 [PIK3C3] activates 1-Phosphatidyl-D-myo-inositol by phosphorylation.
PDIP_68260 [ATG10L] activates PDIP_35590 [ATG12].
PDIP_71780 [ATG5] binds PDIP_35590 [ATG12].
The complex of PDIP_35590 [ATG12] + PDIP_71780 [ATG5] indirectly activates PDIP_34700 [GABARAP].
The complex of PDIP_35590 [ATG12] + PDIP_71780 [ATG5] activates PDIP_52150 [ATG3].
PDIP_52150 [ATG3] activates PDIP_34700 [GABARAP].
PDIP_01630 [ATG4] activates PDIP_34700 [GABARAP].
PDIP_01630 [ATG4] inhibits the complex of PDIP_34700 [GABARAP] + Phosphatidylethanolamine.
PDIP_56790 [ATG7] activates PDIP_35590 [ATG12] and PDIP_34700 [GABARAP].

[Genes]
PDIP_75690: TORC1 growth control complex subunit Kog1, putative [K07204]
PDIP_64280: Tor [K07203; EC 2.7.11.1]
PDIP_40640: hypothetical protein [K08266]
PDIP_72530: Serine/threonine protein kinase (Pdd7p), putative [K08269; EC 2.7.11.1]
PDIP_80200: Autophagy protein Atg13, putative [K08331]
PDIP_51340: hypothetical protein [K19730]
PDIP_30270: Atg11p [K08330]
PDIP_60060: hypothetical protein [K17606]
PDIP_39130: Serine/threonine-protein phosphatase [K04382; EC 3.1.3.16]
PDIP_43640: Autophagy protein Apg9, putative [K17907]
PDIP_45000: Autophagy regulatory protein Atg2, putative [K17906]
PDIP_60140: Protein-vacuolar targeting protein Atg18, putative [K17908]
PDIP_03940: Atg6p [K08334]
PDIP_51620: Vps34p [K00914; EC 2.7.1.137]
PDIP_39610: Vps15p [K08333; EC 2.7.11.1]
PDIP_35590: Ubiquitin-like protein ATG12 [K08336]
PDIP_71780: Autophagy protein 5 [K08339]
PDIP_56790: Autophagy ubiquitin-activating enzyme ApgG, putative [K08337]
PDIP_68260: Atg10p [K17888]
PDIP_52150: Autophagy-related protein 3 [K08343]
PDIP_34700: Autophagy-related protein 8 [K08341]
PDIP_01630: Autophagy cysteine endopeptidase Atg4, putative [K08342; EC 3.4.22.-]

[Compounds on the reference map, across all species]
Phosphatidylethanolamine; 1-Phosphatidyl-D-myo-inositol; 1-Phosphatidyl-1D-myo-inositol 3-phosphate

This pathway is Autophagy - other - Penicillium digitatum.
KEGG pathway pdp04136
Class: Cellular Processes > Transport and catabolism

Autophagy is a degradative pathway for the removal of cytoplasmic materials in eukaryotic cells, and is characterized by the formation of a double-membrane structure called the autophagosome, either in a housekeeping capacity or during stress and senescence. The process of autophagy could be divided into several stages: induction, vesicle nucleation, elongation and closure, and fusion and digestion. Most essential autophagic machineries are conserved throughout eukaryotes (see map04140 for animals and map04138 for fungi). This map is for other eukaryotes including plants and protists, where autophagy related genes (ATGs) play similar roles in the life cycle. However, autophagy has been relatively less studied in lower eukaryotes.
